A KEGG organism pathway
Organism: Idiomarina abyssalis (Prokaryotes > Bacteria > other Gammaproteobacteria > Idiomarina)
Derived from the reference map by orthology, which does not show that the pathway is active here.
Only part of this genome's gene assignments is listed here.

[Genes]
ligA (K5X84_07920): NAD-dependent DNA ligase LigA [K01972; EC 6.5.1.2]
polA (K5X84_00125): DNA polymerase I [K02335; EC 2.7.7.7]
uvrD (K5X84_12155): DNA helicase II [K03657; EC 5.6.2.4]
uvrA (K5X84_01630): excinuclease ABC subunit A [K03701]
uvrB (K5X84_08455): excinuclease ABC subunit B [K03702]
uvrC (K5X84_06505): excinuclease ABC subunit C [K03703]
mfd (K5X84_05025): transcription-repair coupling factor [K03723; EC 5.6.2.4]

The pathway described above: Nucleotide excision repair - Idiomarina abyssalis
KEGG pathway iab03420
Class: Genetic Information Processing > Replication and repair
